A KEGG organism pathway
Organism: Fimbriimonas ginsengisoli (Prokaryotes > Bacteria > Armatimonadota > Fimbriimonas)
Projected from a reference pathway through KEGG orthologs, so not all of it need apply to this organism.

Reaction sequence 1
1. D-Glucose 1-phosphate => dTDP-glucose. dTTP + D-Glucose 1-phosphate <=> Diphosphate + dTDP-glucose (R02328, EC 2.7.7.24). Catalysed by glucose-1-phosphate thymidylyltransferase: OP10G_2699, OP10G_0791.
2. dTDP-glucose => dTDP-4-oxo-6-deoxy-D-glucose. dTDP-glucose <=> dTDP-4-oxo-6-deoxy-D-glucose + H2O (R06513, EC 4.2.1.46). Catalysed by dTDP-glucose 4,6-dehydratase: OP10G_2698, OP10G_0958.
3. dTDP-4-oxo-6-deoxy-D-glucose <=> dTDP-4-dehydro-beta-L-rhamnose (R06514, EC 5.1.3.13). Catalysed by dTDP-4-dehydrorhamnose 3,5-epimerase: OP10G_2700.
4. dTDP-4-dehydro-beta-L-rhamnose => dTDP-L-rhamnose. dTDP-L-rhamnose + NADP+ <=> dTDP-4-dehydro-beta-L-rhamnose + NADPH + H+ (R02777, EC 1.1.1.133). Catalysed by dTDP-4-dehydrorhamnose reductase: OP10G_0568.

Further reactions
  dTDP-6-deoxy-beta-L-talose <=> dTDP-L-rhamnose (R10279, EC 5.1.3.25). Catalysed by dTDP-L-rhamnose 4-epimerase: OP10G_3324.

Name of this pathway: Polyketide sugar unit biosynthesis - Fimbriimonas ginsengisoli
KEGG pathway fgi00523
Class: Metabolism > Metabolism of terpenoids and polyketides

Modules complete in this genome
  dTDP-L-Rha biosynthesis, Glc-1P => dTDP-L-Rha (M00793)
